Heme O biosynthesis in Kyrpidia tusciae DSM 2912

Class: Porphyrin-containing compound metabolism. Proteins placed by automatic annotation (unreviewed entries).

Sub-pathway: heme O from protoheme
Step 1 of 1: heme o synthase (EC 2.5.1.141). Genes: ctaB (Btus_0331, D5WSZ9)
  heme b + (2E,6E)-farnesyl diphosphate + H2O = Fe(II)-heme o + diphosphate [RHEA:28070]
